# Photosynthesis > photophosphorylation > cytochrome b6/f complex > component PetM/VII

Organism: Zostera marina
Source: MapMan bin assignment (PLAZA 5.0)

Genes assigned to this bin (1):
- Zosma03g02880

Identifier: 1.1.2.7
Parent bin: Photosynthesis > photophosphorylation > cytochrome b6/f complex
